MapMan bin: Protein modification > S-nitrosylation > S-nitrosoglutathione reductase (GSNOR)
Species: Oryza brachyantha
Database: MapMan bin assignment (PLAZA 5.0)
Identifier: 18.7.1
Parent bin: Protein modification > S-nitrosylation

Genes assigned to this bin (1):
- LOC102718434 (alcohol dehydrogenase class-3)
